MapMan bin: External stimuli response > pathogen > pattern-triggered immunity (PTI) network > fungal elicitor response > CERK1-LYK5 chitin receptor complex > component CERK1
Species: Triticum turgidum
Database: MapMan bin assignment (PLAZA 5.0)
Identifier: 26.9.1.2.1.2
Parent bin: External stimuli response > pathogen > pattern-triggered immunity (PTI) network > fungal elicitor response > CERK1-LYK5 chitin receptor complex

Genes assigned to this bin (6):
TRITD6Av1G226100, TRITD6Av1G226240, TRITD6Bv1G226900, TRITD6Bv1G226950, TRITD7Av1G106970, TRITD7Bv1G079980
